Organism: Pseudoclavibacter terrae. Proteins placed by automatic annotation (unreviewed entries).

Sub-pathway: acetyl-CoA from acetate
Step 1 of 2: acetate kinase (EC 2.7.2.1). Genes: ackA (F8O03_12540, A0A7J5B065)
  acetate + ATP = acetyl phosphate + ADP [RHEA:11352]
Step 2 of 2: phosphate acetyltransferase (EC 2.3.1.8). Genes: F8O03_12545 (A0A7J5AZW4)
  acetyl-CoA + phosphate = acetyl phosphate + CoA [RHEA:19521]

Pathway: acetyl-CoA biosynthesis (metabolic intermediate biosynthesis) in Pseudoclavibacter terrae.
